EMBL GEMs Acetohalobium arabaticum DSM 5501: Glutamate metabolism
Organism: Acetohalobium arabaticum DSM 5501
4 reactions and 9 genes.
The model file names no subsystems; reactions are grouped by the subsystem or pathway that their identifiers have in BiGG, VMH, KEGG or MetaCyc, so a group may be only a fragment of its pathway.

1. Glutamine synthetase (GLNS), EC 6.3.1.2
   ATP + L-Glutamate + Ammonium → ADP + L-Glutamine + H+ + Phosphate  (cytosol)
   Genes: WP_013278780.1 or WP_013279177.1

2. Glutamate synthase  NADH2 (GLUSx), EC 1.4.1.14
   2-Oxoglutarate + L-Glutamine + H+ + NADH → 2 L-Glutamate + NAD+  (cytosol)
   Genes: WP_013278773.1 and WP_013278774.1 and WP_013278775.1 and WP_013278776.1 and WP_013278777.1

3. Glutamate dehydrogenase (NADP) (GLUDy), EC 1.4.1.4
   L-Glutamate + H2O + NADP+ ⇌ 2-Oxoglutarate + H+ + NADPH + Ammonium  (cytosol)
   Genes: WP_013277059.1

4. Glutamate synthase (NADPH) (GLUSy), EC 1.4.1.13
   2-Oxoglutarate + L-Glutamine + H+ + NADPH → 2 L-Glutamate + NADP+  (cytosol)
   Genes: WP_013277061.1 and WP_013278776.1